Organism: Zea mays. PlantSEED functional roles with their genes and reactions; genes were assigned by protein similarity to curated Arabidopsis enzymes.

Pyruvate kinase (EC 2.7.1.40)
  genes: LOC100272999 (GRMZM2G144730_P01), LOC100273990 (GRMZM2G033526_P01), LOC606466 (GRMZM2G152686_P01), LOC100191365 (GRMZM2G124593_P01), LOC100191614 (GRMZM2G119175_P01), LOC100282820 (GRMZM2G004534_P01), LOC103644177 (GRMZM2G078200_P01), LOC100272951 (GRMZM2G177947_P01), LOC100193244 (GRMZM2G066290_P01), GRMZM2G026995_P01, LOC542177 (GRMZM2G003883_P01), LOC100283452 (GRMZM2G150098_P01), LOC100283899 (GRMZM2G008714_P01)
  ATP + Pyruvate <=> ADP + Phosphoenolpyruvate + H+
Enolase (EC 4.2.1.11)
  genes: LOC100383381 (GRMZM2G481529_P01), LOC103634230 (GRMZM2G046679_P01), LOC100502326 (GRMZM2G131539_P01), LOC732811 (GRMZM2G064302_P01), LOC542316 (GRMZM2G048371_P03), GRMZM2G382577_P02, LOC103631112 (GRMZM2G446253_P01), LOC100283280 (GRMZM2G034848_P01), LOC100274470 (GRMZM2G009030_P01)
  2-Phospho-D-glycerate <=> H2O + Phosphoenolpyruvate
Protein CP12, regulation of Calvin cycle via association/dissociation of PRK/CP12/GAPDH complex
  genes: LOC103634557 (GRMZM2G301823_P01), LOC100281649 (GRMZM2G480850_P01)
  NADP + Phosphate + Glyceraldehyde3-phosphate <=> NADPH + H+ + 1,3-Bisphospho-D-glycerate
  ATP + D-Ribulose5-phosphate <=> ADP + H+ + D-Ribulose 1,5-bisphosphate
2,3-bisphosphoglycerate-dependent phosphoglycerate mutase (EC 5.4.2.11)
  genes: LOC103644703 (GRMZM2G062320_P01), LOC100191671 (GRMZM2G021605_P01), GRMZM2G004593_P01
  2-Phospho-D-glycerate <=> 3-Phosphoglycerate
2,3-bisphosphoglycerate-independent phosphoglycerate mutase (EC 5.4.2.12)
  genes: LOC103650584 (GRMZM5G891834_P02), LOC103640966 (GRMZM2G054250_P01), LOC103634611 (GRMZM2G050077_P01), LOC100381658 (GRMZM2G003385_P02), LOC542578 (GRMZM5G833389_P02)
  2-Phospho-D-glycerate <=> 3-Phosphoglycerate
Ribulose bisphosphate carboxylase large chain (EC 4.1.1.39)
  genes: GRMZM2G057171_P01, GRMZM2G083364_P01, GRMZM2G116345_P01, GRMZM2G390670_P01, GRMZM2G448344_P01, LOC100382858 (GRMZM2G385635_P01), GRMZM2G043768_P01, GRMZM2G133637_P01, GRMZM2G308907_P01, GRMZM5G842433_P01, GRMZM2G450762_P01, GRMZM2G360821_P01, GRMZM5G815453_P01, GRMZM2G122563_P01, GRMZM2G174687_P01, GRMZM2G115168_P01
  O2 + D-Ribulose 1,5-bisphosphate => 2 H+ + 3-Phosphoglycerate + 2-Phosphoglycolate
  H2O + CO2 + D-Ribulose 1,5-bisphosphate <=> 2 H+ + 2 3-Phosphoglycerate
Ribulose bisphosphate carboxylase small chain (EC 4.1.1.39)
  genes: LOC100279574 (GRMZM2G113033_P01), LOC542212 (GRMZM2G098520_P01)
  O2 + D-Ribulose 1,5-bisphosphate => 2 H+ + 3-Phosphoglycerate + 2-Phosphoglycolate
  H2O + CO2 + D-Ribulose 1,5-bisphosphate <=> 2 H+ + 2 3-Phosphoglycerate
Transketolase (EC 2.2.1.1)
  genes: LOC103646666 (GRMZM2G010494_P01), LOC100279513 (GRMZM2G033208_P01)
  Glyceraldehyde3-phosphate + beta-D-Fructose 6-phosphate <=> D-Xylulose5-phosphate + D-Erythrose4-phosphate
  Glyceraldehyde3-phosphate + Sedoheptulose7-phosphate <=> ribose-5-phosphate + D-Xylulose5-phosphate
Ribose 5-phosphate isomerase A (EC 5.3.1.6)
  genes: LOC100283465 (GRMZM2G035599_P01), GRMZM2G456086_P01, LOC100284292 (GRMZM5G891282_P01)
  ribose-5-phosphate <=> D-Ribulose5-phosphate
Phosphoribulokinase (EC 2.7.1.19)
  genes: LOC100281866 (GRMZM2G463280_P02), LOC100279820 (GRMZM2G026024_P01), LOC100282845 (GRMZM2G162529_P01)
  ATP + D-Ribulose5-phosphate <=> ADP + H+ + D-Ribulose 1,5-bisphosphate
Transaldolase (EC 2.2.1.2)
  genes: LOC100192890 (GRMZM2G139550_P02), GRMZM5G828312_P02, LOC100284080 (GRMZM2G134256_P01)
  Glyceraldehyde3-phosphate + Sedoheptulose7-phosphate <=> D-Erythrose4-phosphate + beta-D-Fructose 6-phosphate
Ribulose-phosphate 3-epimerase (EC 5.1.3.1)
  genes: LOC100283478 (GRMZM2G083102_P02), LOC100274365 (GRMZM2G026807_P01), LOC100282201 (GRMZM2G178960_P01)
  D-Ribulose5-phosphate <=> D-Xylulose5-phosphate

PlantSEED subsystem: Rubisco shunt.
Class: Central Carbon
MetaCyc pathways covered: Rubisco shunt